Organism: Chenopodium quinoa
Source: MapMan bin assignment (MapMan store resource 546)

Component VPS22 (2):
aur62020473-ra, aur62015738-ra

Component VPS25 (1):
aur62007364-ra

Component VPS36 (2):
aur62014307-ra, aur62034100-ra

MapMan bin: Vesicle trafficking > endocytic trafficking > ESCRT-mediated sorting > ESCRT-II complex
Identifier: 22.3.1.2
Parent bin: Vesicle trafficking > endocytic trafficking > ESCRT-mediated sorting
Child terms with annotated genes: Vesicle trafficking > endocytic trafficking > ESCRT-mediated sorting > ESCRT-II complex > component VPS22 (2); Vesicle trafficking > endocytic trafficking > ESCRT-mediated sorting > ESCRT-II complex > component VPS25 (1); Vesicle trafficking > endocytic trafficking > ESCRT-mediated sorting > ESCRT-II complex > component VPS36 (2)
